# O-Antigen nucleotide sugar biosynthesis - Candidatus Promineifilum breve
KEGG pathway pbf00541
Organism: Candidatus Promineifilum breve (Prokaryotes > Bacteria > Chloroflexota > Promineifilum)
Projected from a reference pathway through KEGG orthologs, so not all of it need apply to this organism.
Class: Metabolism > Glycan biosynthesis and metabolism

dTDP-L-Rha biosynthesis, Glc-1P => dTDP-L-Rha (module M00793, complete in this genome):
1. D-Glucose 1-phosphate => dTDP-glucose. dTTP + D-Glucose 1-phosphate <=> Diphosphate + dTDP-glucose (R02328, EC 2.7.7.24). Catalysed by glucose-1-phosphate thymidylyltransferase: strD (CFX0092_B0413).
2. dTDP-glucose => dTDP-4-oxo-6-deoxy-D-glucose. dTDP-glucose <=> dTDP-4-oxo-6-deoxy-D-glucose + H2O (R06513, EC 4.2.1.46). Catalysed by dTDP-glucose 4,6-dehydratase: CFX0092_A0718, novT (CFX0092_A0248).
3. dTDP-4-oxo-6-deoxy-D-glucose <=> dTDP-4-dehydro-beta-L-rhamnose (R06514, EC 5.1.3.13). Catalysed by dTDP-4-dehydrorhamnose 3,5-epimerase: rfbC (CFX0092_A0366).
4. dTDP-4-dehydro-beta-L-rhamnose => dTDP-L-rhamnose. dTDP-L-rhamnose + NADP+ <=> dTDP-4-dehydro-beta-L-rhamnose + NADPH + H+ (R02777, EC 1.1.1.133). Catalysed by dTDP-4-dehydrorhamnose reductase: CFX0092_A0656, CFX0092_A2576.

GDP-D-Rha biosynthesis, GDP-Man => GDP-D-Rha (module M01018, complete in this genome):
1. GDP-mannose => GDP-4-dehydro-6-deoxy-D-mannose. GDP-mannose <=> GDP-4-dehydro-6-deoxy-D-mannose + H2O (R00888, EC 4.2.1.47). Catalysed by GDPmannose 4,6-dehydratase: gmd (CFX0092_A0696).
2. GDP-4-dehydro-6-deoxy-D-mannose => GDP-6-deoxy-D-mannose. GDP-6-deoxy-D-mannose + NAD+ <=> GDP-4-dehydro-6-deoxy-D-mannose + NADH + H+ (R03397, EC 1.1.1.281). Catalysed by GDP-4-dehydro-6-deoxy-D-mannose reductase: rmd (CFX0092_A0151). Alternatively: GDP-6-deoxy-D-mannose + NADP+ <=> GDP-4-dehydro-6-deoxy-D-mannose + NADPH + H+ (R03399, EC 1.1.1.281). Catalysed by GDP-4-dehydro-6-deoxy-D-mannose reductase: rmd.

CDP-Tyv biosynthesis, Glc-1P => CDP-Par => CDP-Tyv (module M01029, partly present):
1. D-Glucose 1-phosphate <=> CDP-glucose. CTP + D-Glucose 1-phosphate <=> Diphosphate + CDP-glucose (R00956, EC 2.7.7.33). Catalysed by glucose-1-phosphate cytidylyltransferase: CFX0092_B0609, rfbF (CFX0092_A1507).
2. CDP-glucose => CDP-4-dehydro-6-deoxy-D-glucose. CDP-glucose <=> CDP-4-dehydro-6-deoxy-D-glucose + H2O (R02426, EC 4.2.1.45). Catalysed by CDP-glucose 4,6-dehydratase: yfnG (CFX0092_A3612), rfbG (CFX0092_A2655).
3. CDP-4-dehydro-6-deoxy-D-glucose => CDP-4-dehydro-3,6-dideoxy-D-glucose. CDP-4-dehydro-3,6-dideoxy-D-glucose + NAD+ + H2O <=> CDP-4-dehydro-6-deoxy-D-glucose + NADH + H+ (R03391, EC 1.17.1.1). Catalysed by CDP-4-dehydro-6-deoxyglucose reductase, E1: rfbH (CFX0092_A1300). Alternatively: CDP-4-dehydro-3,6-dideoxy-D-glucose + NADP+ + H2O <=> CDP-4-dehydro-6-deoxy-D-glucose + NADPH + H+ (R03392, EC 1.17.1.1). Catalysed by CDP-4-dehydro-6-deoxyglucose reductase, E1: rfbH.
4. CDP-4-dehydro-3,6-dideoxy-D-glucose => CDP-3,6-dideoxy-D-glucose. Reaction R04265. No gene is listed for this step.
5. CDP-3,6-dideoxy-D-glucose <=> CDP-3,6-dideoxy-D-mannose (R04266, EC 5.1.3.10). Catalysed by CDP-paratose 2-epimerase: rfbE (CFX0092_A1594).

Further reactions:
* UDP-glucose => UDP-glucuronate. UDP-glucose + H2O + 2 NAD+ <=> UDP-glucuronate + 2 NADH + 2 H+ (R00286, EC 1.1.1.22). Catalysed by UDPglucose 6-dehydrogenase: CFX0092_A1074.
* N-Acetyl-D-mannosamine 6-phosphate <=> N-Acetylneuraminate 9-phosphate. N-Acetylneuraminate 9-phosphate + Orthophosphate <=> N-Acetyl-D-mannosamine 6-phosphate + Phosphoenolpyruvate + H2O (R04435, EC 2.5.1.56). Catalysed by N-acetylneuraminate synthase: CFX0092_A3353.
* UDP-N-acetyl-alpha-D-glucosamine => UDP-N-acetyl-2-amino-2-deoxy-D-glucuronate. UDP-N-acetyl-alpha-D-glucosamine + 2 NAD+ + H2O <=> UDP-N-acetyl-2-amino-2-deoxy-D-glucuronate + 2 NADH + 2 H+ (R00421, EC 1.1.1.136). Catalysed by UDP-N-acetyl-D-glucosamine dehydrogenase: wbpA (CFX0092_A3082).
* dTDP-4-amino-4,6-dideoxy-D-galactose => dTDP-4-acetamido-4,6-dideoxy-alpha-D-galactose. Acetyl-CoA + dTDP-4-amino-4,6-dideoxy-D-galactose <=> CoA + dTDP-4-acetamido-4,6-dideoxy-alpha-D-galactose (R10142, EC 2.3.1.210). Catalysed by dTDP-4-amino-4,6-dideoxy-D-galactose acyltransferase: CFX0092_A3415.
* N-Acetyl-D-mannosamine => N-Acetylneuraminate. N-Acetylneuraminate + Orthophosphate <=> N-Acetyl-D-mannosamine + Phosphoenolpyruvate + H2O (R01804, EC 2.5.1.56). Catalysed by N-acetylneuraminate synthase: CFX0092_A3353.
* GDP-4-dehydro-6-deoxy-D-mannose => GDP-L-fucose. GDP-L-fucose + NADP+ <=> GDP-4-dehydro-6-deoxy-D-mannose + NADPH + H+ (R05692, EC 1.1.1.271). Catalysed by GDP-L-fucose synthase: fcl (CFX0092_A0084).
* D-Mannose 1-phosphate <=> GDP-mannose. GTP + D-Mannose 1-phosphate <=> Diphosphate + GDP-mannose (R00885, EC 2.7.7.13). Catalysed by mannose-1-phosphate guanylyltransferase: CFX0092_A0355.
* D-Glucose 1-phosphate <=> UDP-glucose. UTP + D-Glucose 1-phosphate <=> Diphosphate + UDP-glucose (R00289, EC 2.7.7.9). Catalysed by UTP--glucose-1-phosphate uridylyltransferase: ugp (CFX0092_A0567).
* N-Acetyl-alpha-D-glucosamine 1-phosphate => UDP-N-acetyl-alpha-D-glucosamine. UTP + N-Acetyl-alpha-D-glucosamine 1-phosphate <=> Diphosphate + UDP-N-acetyl-alpha-D-glucosamine (R00416, EC 2.7.7.23). Catalysed by bifunctional UDP-N-acetylglucosamine pyrophosphorylase / glucosamine-1-phosphate N-acetyltransferase: CFX0092_A1357, CFX0092_A2623.

Other genes on the map:
* CFX0092_A0705: NAD-dependent epimerase/dehydratase [K01784; EC 5.1.3.2]
* galE (CFX0092_A1067): UDP-galactose-4-epimerase [K01784; EC 5.1.3.2]
* galE (CFX0092_A2860): UDP-glucose 4-epimerase [K01784; EC 5.1.3.2]
* galE (CFX0092_A1517): UDP-glucose 4-epimerase [K01784; EC 5.1.3.2]
* CFX0092_A0975: conserved protein of unknown function [K08679; EC 5.1.3.6]
* pmi (CFX0092_A0327): Mannose-6-phosphate isomerase [K01809; EC 5.3.1.8]

Modules complete in this genome:
* dTDP-L-Rha biosynthesis, Glc-1P => dTDP-L-Rha (M00793)
* GDP-L-Fuc biosynthesis, GDP-Man => GDP-L-Fuc (M01016)
* GDP-D-Rha biosynthesis, GDP-Man => GDP-D-Rha (M01018)
